Frem3
Organism: Rattus norvegicus (translated from human by orthology)
Evidence: text mining, prediction, high-throughput screens or automatic expansion of pathway diagrams; not curated as such by hand
Identifier: D3ZYN7

Text-mined or predicted regulation:
Transcription factors without a cited paper, each regulates transcription of Frem3: A0A8I5ZMQ8, Egr1, Runx1 [PAZAR, DoRothEA confidence D]; Ets1 [HOCOMOCO, PAZAR, DoRothEA confidence C]